One subsystem of EMBL GEMs Mycobacterium chlorophenolicum DSM 43826, a genome-scale metabolic model of Mycobacterium chlorophenolicum DSM 43826: 27 reactions and 48 genes.
The model file names no subsystems; reactions are grouped by the subsystem or pathway that their identifiers have in BiGG, VMH, KEGG or MetaCyc, so a group may be only a fragment of its pathway.

1. Calcium transport via ABC system, EC 3.6.3.8
   ATP [cytosol] + H2O [cytosol] + Calcium [extracellular space] → ADP [cytosol] + Calcium [cytosol] + H+ [cytosol] + Phosphate [cytosol]
   Genes: WP_048472709.1

2. Cytochrome oxidase bd (ubiquinol-8: 2 protons)
   2 H+ [cytosol] + 0.5 O2 [cytosol] + Ubiquinol-8 [cytosol] → H2O [cytosol] + Ubiquinone-8 [cytosol] + 2 H+ [extracellular space]
   Genes: WP_048417949.1 and WP_048473102.1 and WP_048473103.1 and WP_048473104.1

3. Formate dehydrogenase (quinone-8: 2 protons), EC 1.2.2.1
   Formate [cytosol] + 3 H+ [cytosol] + Ubiquinone-8 [cytosol] → CO2 [cytosol] + Ubiquinol-8 [cytosol] + 2 H+ [extracellular space]
   Genes: WP_048468695.1

4. Glucose dehydrogenase (ubiquinone-8 as acceptor) (periplasm)
   Ubiquinone-8 [cytosol] + D-Glucose [periplasm] + H2O [periplasm] → Ubiquinol-8 [cytosol] + D-Gluconate [periplasm] + H+ [periplasm]
   Genes: WP_048470121.1

5. Hydrogenase (ubiquinone-8: 2 protons)
   2 H+ [cytosol] + H2 [cytosol] + Ubiquinone-8 [cytosol] → Ubiquinol-8 [cytosol] + 2 H+ [extracellular space]
   Genes: WP_048469915.1 and WP_048469957.1

6. Hydrogenase (ubiquinone-8: 2 protons) (periplasm)
   2 H+ [cytosol] + H2 [cytosol] + Ubiquinone-8 [cytosol] → Ubiquinol-8 [cytosol] + 2 H+ [periplasm]
   Genes: WP_048469915.1 and WP_048469957.1

7. Hydrogenase (menaquinone8: 2 protons) (periplasm)
   2 H+ [cytosol] + H2 [cytosol] + Menaquinone 8 [cytosol] → Menaquinol 8 [cytosol] + 2 H+ [periplasm]
   Genes: WP_048469915.1 and WP_048469957.1

8. Hydrogenase (Demethylmenaquinone-8: 2 protons), EC 1.18.99.1
   2-Demethylmenaquinone 8 [cytosol] + 2 H+ [cytosol] + H2 [cytosol] → 2-Demethylmenaquinol 8 [cytosol] + 2 H+ [extracellular space]
   Genes: WP_048469915.1 and WP_048469957.1

9. Hydrogenase (Demethylmenaquinone-8: 2 protons) (periplasm), EC 1.18.99.1
   2-Demethylmenaquinone 8 [cytosol] + 2 H+ [cytosol] + H2 [cytosol] → 2-Demethylmenaquinol 8 [cytosol] + 2 H+ [periplasm]
   Genes: WP_048469915.1 and WP_048469957.1

10. L-Lactate dehydrogenase (ubiquinone), EC 1.1.2.3
   L-Lactate + Ubiquinone-8 → Pyruvate + Ubiquinol-8  (cytosol)
   Genes: WP_048416263.1 or (WP_048469690.1 and WP_048469691.1 and WP_048469692.1)

11. Pyruvate oxidase
   H2O + Pyruvate + Ubiquinone-8 → Acetate + CO2 + Ubiquinol-8  (cytosol)
   Genes: WP_048470190.1

12. L-Lactate dehydrogenase (menaquinone), EC 1.1.2.3
   L-Lactate + Menaquinone 8 → Menaquinol 8 + Pyruvate  (cytosol)
   Genes: WP_048416263.1 or (WP_048469690.1 and WP_048469691.1 and WP_048469692.1)

13. NADH dehydrogenase (menaquinone-8 & 0 protons)
   H+ + Menaquinone 8 + NADH → Menaquinol 8 + NAD+  (cytosol)
   Genes: WP_048469253.1 or WP_048470116.1 or WP_048471032.1 or WP_048473148.1

14. NADH dehydrogenase (ubiquinone-8 )
   H+ + NADH + Ubiquinone-8 → NAD+ + Ubiquinol-8  (cytosol)
   Genes: WP_048469253.1 or WP_048471032.1 or WP_048473148.1

15. NADH dehydrogenase (demethylmenaquinone-8 & 0 protons)
   2-Demethylmenaquinone 8 + H+ + NADH → 2-Demethylmenaquinol 8 + NAD+  (cytosol)
   Genes: WP_048469253.1 or WP_048471032.1 or WP_048473148.1

16. NADPH Quinone Reductase (Ubiquinone-8)
   H+ + NADPH + Ubiquinone-8 → NADP+ + Ubiquinol-8  (cytosol)
   Genes: WP_048469684.1 or WP_048472464.1

17. NADPH Quinone Reductase (Menaquinone-8)
   H+ + Menaquinone 8 + NADPH → Menaquinol 8 + NADP+  (cytosol)
   Genes: WP_048470116.1

18. NAD transhydrogenase, EC 1.6.1.3
   NAD+ + NADPH → NADH + NADP+  (cytosol)
   Genes: WP_048417595.1 or (WP_048472574.1 and WP_048472575.1) or (WP_048468510.1 and WP_048468511.1 and WP_082168634.1)

19. Nitrite Reductase (NADH), EC 1.7.1.4
   5 H+ + 3 NADH + Nitrite → 2 H2O + 3 NAD+ + Ammonium  (cytosol)
   Genes: (WP_048470839.1 and WP_048471128.1) or (WP_048468364.1 and WP_048469460.1 and WP_082168776.1)

20. QRr
   H+ + NADPH + Ubiquinone → NADP+ + Ubiquinol  (cytosol)
   Genes: WP_048472207.1

21. NAD(P) transhydrogenase, EC 1.6.1.1
   NADH [cytosol] + NADP+ [cytosol] + 2 H+ [extracellular space] → 2 H+ [cytosol] + NAD+ [cytosol] + NADPH [cytosol]
   Genes: WP_048472574.1 and WP_048472575.1

22. NAD(P) transhydrogenase (periplasm), EC 1.6.1.1
   NADH [cytosol] + NADP+ [cytosol] + 2 H+ [periplasm] → 2 H+ [cytosol] + NAD+ [cytosol] + NADPH [cytosol]
   Genes: WP_048472574.1 and WP_048472575.1

23. Thioredoxin reductase (NADPH), EC 1.8.1.9
   H+ + NADPH + Oxidized thioredoxin → NADP+ + Reduced thioredoxin  (cytosol)
   Genes: WP_048470445.1 or WP_048471199.1 or WP_048471200.1 or WP_048471822.1 or WP_048472505.1 or WP_048473854.1 or WP_048473970.1

24. Crotonobetainyl-CoA: carnitine CoA transferase, EC 2.8.3.21
   L-Carnitine + Crotonobetainyl-CoA ⇌ L-Carnitinyl-CoA + Crotonobetaine  (cytosol)
   Genes: WP_082169134.1

25. Carnityl-CoA dehydratse, EC 4.2.1.149
   L-Carnitinyl-CoA ⇌ Crotonobetainyl-CoA + H2O  (cytosol)
   Genes: WP_082169148.1

26. CYO1a
   2 H+ [cytosol] + 2 Ferricytochrome c [cytosol] + Ubiquinol [cytosol] → 2 H+ [extracellular space] + 2 Ferrocytochrome c C42H53FeN8O6S2 [cytosol] + Ubiquinone [cytosol]
   Genes: WP_048470797.1 and WP_048470798.1 and WP_082162404.1

27. CYO1b
   0.5 O2 + 2 Ferrocytochrome c C42H53FeN8O6S2 → H2O + 2 Ferricytochrome c  (cytosol)
   Genes: WP_048469099.1 and WP_048469686.1 and WP_048470794.1 and WP_082168895.1

Subsystem: Oxidative Phosphorylation